L-proline degradation into L-glutamate in Alishewanella agri BL06

Class: Amino-acid degradation. Proteins placed by automatic annotation (unreviewed entries).

Sub-pathway: L-glutamate from L-proline
Step 2 of 2: L-glutamate gamma-semialdehyde dehydrogenase (EC 1.2.1.88); proline dehydrogenase (EC 1.5.5.2). Genes: AGRI_13580 (I9DNI4)
  L-glutamate 5-semialdehyde + NAD(+) + H2O = L-glutamate + NADH + 2 H(+) [RHEA:30235]
  L-proline + a quinone = (S)-1-pyrroline-5-carboxylate + a quinol + H(+) [RHEA:23784]
